A KEGG organism pathway
Organism: Neurospora tetrasperma (Eukaryotes > Fungi > Ascomycetes > Sordariomycetes)
Genes are placed on KEGG's reference pathway by orthology. The organism may not use every step.

Reaction sequence 1
1. beta-D-Glucose 6-phosphate => D-Glucono-1,5-lactone 6-phosphate. beta-D-Glucose 6-phosphate + NADP+ <=> D-Glucono-1,5-lactone 6-phosphate + NADPH + H+ (R02736, EC 1.1.1.363, 1.1.1.49). Catalysed by glucose-6-phosphate 1-dehydrogenase: NEUTE1DRAFT_118796 (NEUTE1DRAFT118796). Alternatively: beta-D-Glucose 6-phosphate + NAD+ <=> D-Glucono-1,5-lactone 6-phosphate + NADH + H+ (R10907, EC 1.1.1.363). Catalysed by glucose-6-phosphate 1-dehydrogenase: NEUTE1DRAFT_118796.
2. D-Glucono-1,5-lactone 6-phosphate => 6-Phospho-D-gluconate. D-Glucono-1,5-lactone 6-phosphate + H2O <=> 6-Phospho-D-gluconate (R02035, EC 3.1.1.31). Catalysed by 6-phosphogluconolactonase: NEUTE1DRAFT_146309 (NEUTE1DRAFT146309).
3. 6-Phospho-D-gluconate => D-Ribulose 5-phosphate. 6-Phospho-D-gluconate + NADP+ <=> D-Ribulose 5-phosphate + CO2 + NADPH + H+ (R01528, EC 1.1.1.44). Catalysed by 6-phosphogluconate dehydrogenase: NEUTE1DRAFT_105066 (NEUTE1DRAFT105066), NEUTE1DRAFT_105693 (NEUTE1DRAFT105693). Alternatively: 6-Phospho-D-gluconate + NAD+ <=> D-Ribulose 5-phosphate + CO2 + NADH + H+ (R10221, EC 1.1.1.343). Catalysed by 6-phosphogluconate dehydrogenase: NEUTE1DRAFT_105066, NEUTE1DRAFT_105693.
4. D-Ribulose 5-phosphate <=> D-Xylulose 5-phosphate (R01529, EC 5.1.3.1). Catalysed by ribulose-phosphate 3-epimerase: NEUTE1DRAFT_133863 (NEUTE1DRAFT133863).
5. From the product of step 3: D-Ribulose 5-phosphate <=> D-Ribose 5-phosphate. D-Ribose 5-phosphate <=> D-Ribulose 5-phosphate (R01056, EC 5.3.1.6). Catalysed by ribose 5-phosphate isomerase A: NEUTE1DRAFT_59293 (NEUTE1DRAFT59293); ribose 5-phosphate isomerase B: NEUTE1DRAFT_99573 (NEUTE1DRAFT99573).
6. D-Ribose 5-phosphate + D-Xylulose 5-phosphate <=> Sedoheptulose 7-phosphate + D-Glyceraldehyde 3-phosphate. Sedoheptulose 7-phosphate + D-Glyceraldehyde 3-phosphate <=> D-Ribose 5-phosphate + D-Xylulose 5-phosphate (R01641, EC 2.2.1.1). Catalysed by transketolase: NEUTE1DRAFT_115859 (NEUTE1DRAFT115859).
7. Sedoheptulose 7-phosphate + D-Glyceraldehyde 3-phosphate <=> D-Erythrose 4-phosphate + D-Fructose 6-phosphate (R08575, EC 2.2.1.2). Catalysed by transaldolase: NEUTE1DRAFT_149342 (NEUTE1DRAFT149342).
8. D-Erythrose 4-phosphate + D-Xylulose 5-phosphate <=> D-Fructose 6-phosphate + D-Glyceraldehyde 3-phosphate. D-Fructose 6-phosphate + D-Glyceraldehyde 3-phosphate <=> D-Erythrose 4-phosphate + D-Xylulose 5-phosphate (R01067, EC 2.2.1.1). Catalysed by transketolase: NEUTE1DRAFT_115859.
9. D-Fructose 6-phosphate <=> alpha-D-Glucose 6-phosphate. alpha-D-Glucose 6-phosphate <=> D-Fructose 6-phosphate (R13199, EC 5.3.1.9). Catalysed by glucose-6-phosphate isomerase: NEUTE1DRAFT_116602 (NEUTE1DRAFT116602).
10. alpha-D-Glucose 6-phosphate <=> beta-D-Glucose 6-phosphate (R02739, EC 5.3.1.9). Catalysed by glucose-6-phosphate isomerase: NEUTE1DRAFT_116602.

Reaction sequence 2 (genes listed for only part of it)
1. D-Ribulose 5-phosphate + Formaldehyde <=> D-arabino-Hex-3-ulose 6-phosphate. Reaction R05338. No gene is listed for this step.
2. D-arabino-Hex-3-ulose 6-phosphate <=> D-Fructose 6-phosphate. Reaction R05339. No gene is listed for this step.
3. D-Fructose 6-phosphate => D-Fructose 1,6-bisphosphate. ATP + D-Fructose 6-phosphate <=> ADP + D-Fructose 1,6-bisphosphate (R00756, EC 2.7.1.11). Catalysed by 6-phosphofructokinase 1: NEUTE1DRAFT_52541 (NEUTE1DRAFT52541).
4. D-Fructose 1,6-bisphosphate <=> D-Glyceraldehyde 3-phosphate. D-Fructose 1,6-bisphosphate <=> Glycerone phosphate + D-Glyceraldehyde 3-phosphate (R01068, EC 4.1.2.13). Catalysed by fructose-bisphosphate aldolase, class II: NEUTE1DRAFT_116181 (NEUTE1DRAFT116181), NEUTE1DRAFT_121215 (NEUTE1DRAFT121215).

Further reactions
  D-Ribose 5-phosphate <=> 5-Phospho-alpha-D-ribose 1-diphosphate. ATP + D-Ribose 5-phosphate <=> AMP + 5-Phospho-alpha-D-ribose 1-diphosphate (R01049, EC 2.7.6.1). Catalysed by ribose-phosphate pyrophosphokinase: NEUTE1DRAFT_147204 (NEUTE1DRAFT147204), NEUTE1DRAFT_57614 (NEUTE1DRAFT57614), NEUTE1DRAFT_80070 (NEUTE1DRAFT80070), NEUTE1DRAFT_80455 (NEUTE1DRAFT80455).
  D-Xylulose 5-phosphate => D-Glyceraldehyde 3-phosphate. D-Xylulose 5-phosphate + Orthophosphate <=> Acetyl phosphate + D-Glyceraldehyde 3-phosphate + H2O (R01621, EC 4.1.2.9). Catalysed by xylulose-5-phosphate/fructose-6-phosphate phosphoketolase: NEUTE1DRAFT_69706 (NEUTE1DRAFT69706).
  D-Fructose 1,6-bisphosphate => D-Fructose 6-phosphate. D-Fructose 1,6-bisphosphate + H2O <=> D-Fructose 6-phosphate + Orthophosphate (R00762, EC 3.1.3.11). Catalysed by fructose-1,6-bisphosphatase I: NEUTE1DRAFT_87200 (NEUTE1DRAFT87200).
  alpha-D-Glucose 6-phosphate <=> beta-D-Fructose 6-phosphate (R02740, EC 5.3.1.9). Catalysed by glucose-6-phosphate isomerase: NEUTE1DRAFT_116602.
  D-Gluconic acid => 6-Phospho-D-gluconate. ATP + D-Gluconic acid <=> ADP + 6-Phospho-D-gluconate (R01737, EC 2.7.1.12). Catalysed by gluconokinase: NEUTE1DRAFT_150381 (NEUTE1DRAFT150381), NEUTE1DRAFT_98858 (NEUTE1DRAFT98858).
  D-Glucono-1,5-lactone => D-Gluconic acid. D-Glucono-1,5-lactone + H2O <=> D-Gluconic acid (R01519, EC 3.1.1.17). Catalysed by gluconolactonase: NEUTE1DRAFT_53848 (NEUTE1DRAFT53848).
  D-Ribose <=> D-Ribose 5-phosphate. ATP + D-Ribose <=> ADP + D-Ribose 5-phosphate (R01051, EC 2.7.1.15). Catalysed by ribokinase: NEUTE1DRAFT_60919 (NEUTE1DRAFT60919).
  alpha-D-Ribose 1-phosphate <=> D-Ribose 5-phosphate (R01057, EC 5.4.2.2). Catalysed by phosphoglucomutase: NEUTE1DRAFT_118962 (NEUTE1DRAFT118962).
  2-Deoxy-D-ribose 5-phosphate <=> D-Glyceraldehyde 3-phosphate. 2-Deoxy-D-ribose 5-phosphate <=> D-Glyceraldehyde 3-phosphate + Acetaldehyde (R01066, EC 4.1.2.4). Catalysed by deoxyribose-phosphate aldolase: NEUTE1DRAFT_128345 (NEUTE1DRAFT128345).
  Deoxyribose <=> 2-Deoxy-D-ribose 5-phosphate. 2-Deoxy-D-ribose 5-phosphate + ADP <=> Deoxyribose + ATP (R02750, EC 2.7.1.15). Catalysed by ribokinase: NEUTE1DRAFT_60919.

This pathway is Pentose phosphate pathway - Neurospora tetrasperma.
KEGG pathway nte00030
Class: Metabolism > Carbohydrate metabolism

Modules complete in this genome
  Pentose phosphate pathway (Pentose phosphate cycle) (M00004)
  PRPP biosynthesis, ribose-5P => PRPP (M00005)
  Pentose phosphate pathway, oxidative phase, glucose-6P => ribulose-5P (M00006)
  Pentose phosphate pathway, non-oxidative phase, fructose-6P => ribose-5P (M00007)
